Organism: Bos taurus

Inferred computationally, by protein orthology, from the curated human pathway; names of forms and residue numbers follow that pathway's proteins.

Steps in order:

Step 1. WNT5A binds FZD4
Equation: F1MLJ8 [plasma membrane] + N4GlycoAsn-PalmS WNT5A(36-380) [extracellular region] => N4GlycoAsn-PalmS-WNT5A:FZD4 [plasma membrane]
Where:
  N4GlycoAsn-PalmS WNT5A(36-380): with N4-glycosyl-L-asparagine, O-palmitoleyl-L-serine at 244
  N4GlycoAsn-PalmS-WNT5A:FZD4 = complex of F1MLJ8, N4GlycoAsn-PalmS WNT5A(36-380)
References, PMID: 12958364
Follows, from another pathway: secretion of WNT ligands
Leads to: step 2

Step 2. WNT5A-FZD4 recruits DVL2
Equation: DVL2 [cytosol] + N4GlycoAsn-PalmS-WNT5A:FZD4 [plasma membrane] => WNT5A:FZD4:DVL2 [plasma membrane]
Where:
  WNT5A:FZD4:DVL2 = complex of DVL2, N4GlycoAsn-PalmS-WNT5A:FZD4
References, PMID: 12958364
Leads to: step 3

Step 3. DVL2 is phosphorylated by PKC
Equation: WNT5A:FZD4:DVL2 [plasma membrane] + ATP [cytosol] => WNT5A:FZD4:p-DVL2 [plasma membrane] + ADP [cytosol]
Catalyst: Activated Protein kinase C (alpha, beta, gamma isoforms) [plasma membrane], calcium,diacylglycerol-dependent serine/threonine kinase activity (EC 2.7.11.13)
Where:
  WNT5A:FZD4:p-DVL2 = complex of N4GlycoAsn-PalmS-WNT5A:FZD4, p-DVL2
  p-DVL2: with phosphorylated residue
  Activated Protein kinase C (alpha, beta, gamma isoforms) = any of Activated PKC beta
  Activated PKC beta = complex of 3 Ca2+, DAG, PS, PRKCB
  DAG = 1,2-diacyl-sn-glycerol
  PS = 3-sn-phosphatidyl-L-serine
References, PMID: 12958364, 17199046
Leads to: step 4

Step 4. p-DVL2 recruits AP-2 and beta-arrestin 2 to promote clathrin-mediated endocytosis
Equation: clathrin:AP-2 [plasma membrane] + ARRB2 [cytosol] + WNT5A:FZD4:p-DVL2 [plasma membrane] => WNT5A:FZD4:p-DVL2:ARRB2:AP-2:clathrin [plasma membrane]
Where:
  clathrin:AP-2 = complex of AP-2 Complex, 3 CLTC:3 CLC triskelion
  AP-2 Complex = complex of AP2S1, AP2M1, AP2B1, Adaptor protein complex 2 (AP-2) large adaptins
  Adaptor protein complex 2 (AP-2) large adaptins = any of AP2A2(1-939), AP2A1
  3 CLTC:3 CLC triskelion = complex of 3 Clathrin light chains, 3 CLTC
  Clathrin light chains = any of CLTA, CLTB
  WNT5A:FZD4:p-DVL2:ARRB2:AP-2:clathrin = complex of clathrin:AP-2, WNT5A:FZD4:p-DVL2:ARRB2
  WNT5A:FZD4:p-DVL2:ARRB2 = complex of ARRB2, N4GlycoAsn-PalmS-WNT5A:FZD4, p-DVL2
References, PMID: 20947020, 12958364, 17199046
Leads to: step 5

Step 5. WNT5A:FZD4 is endocytosed
Equation: WNT5A:FZD4:p-DVL2:ARRB2:AP-2:clathrin [plasma membrane] => ARRB2 [cytosol] + WNT5A:FZD4:p-DVL2:AP-2:clathrin [clathrin-coated endocytic vesicle membrane]
Where:
  WNT5A:FZD4:p-DVL2:AP-2:clathrin = complex of clathrin:AP-2, WNT5A:FZD4:p-DVL2
References, PMID: 12958364, 17199046

Genes (13): AP2A1, AP2A2, AP2B1, AP2M1, AP2S1, ARRB2, CLTA, CLTB, CLTC, DVL2, F1MLJ8, PRKCB, WNT5A

Name of the pathway: WNT5A-dependent internalization of FZD4
Reactome R-BTA-5099900

Parent pathway: PCP/CE pathway

References, PMID: 20947020, 12958364, 17199046